A KEGG organism pathway
Organism: Pelodictyon phaeoclathratiforme (Prokaryotes > Bacteria > Chlorobiota > Pelodictyon)
The steps and any description are KEGG's general ones. This genome's genes are matched to them by orthology.

Reaction sequence 1
1. L-Methionine => S-Adenosyl-L-methionine. Orthophosphate + Diphosphate + S-Adenosyl-L-methionine <=> ATP + L-Methionine + H2O (R00177, EC 2.5.1.6). Catalysed by S-adenosylmethionine synthetase: Ppha_2094.
2. S-Adenosyl-L-methionine => S-Adenosyl-L-homocysteine. S-Adenosyl-L-methionine + DNA cytosine <=> S-Adenosyl-L-homocysteine + 5-Methylcytosine in DNA (R04858, EC 2.1.1.37). Catalysed by DNA (cytosine-5)-methyltransferase 1: Ppha_0676, Ppha_2869.
3. S-Adenosyl-L-homocysteine => L-Homocysteine. S-Adenosyl-L-homocysteine + H2O <=> Adenosine + L-Homocysteine (R00192, EC 3.13.2.1). Catalysed by adenosylhomocysteinase: Ppha_2095.
4. L-Serine + L-Homocysteine => L-Cystathionine. L-Serine + L-Homocysteine <=> L-Cystathionine + H2O (R01290, EC 4.2.1.22). Catalysed by cystathionine beta-synthase: Ppha_2553.

Reaction sequence 2 (genes listed for only part of it)
1. Tetrahydrofolate <=> 5,10-Methylenetetrahydrofolate. 5,10-Methylenetetrahydrofolate + Glycine + H2O <=> Tetrahydrofolate + L-Serine (R00945, EC 2.1.2.1). Catalysed by glycine hydroxymethyltransferase: Ppha_0727.
2. 5,10-Methylenetetrahydrofolate <=> 5,10-Methenyltetrahydrofolate. 5,10-Methylenetetrahydrofolate + NADP+ <=> 5,10-Methenyltetrahydrofolate + NADPH (R01220, EC 1.5.1.5). Catalysed by methylenetetrahydrofolate dehydrogenase (NADP+) / methenyltetrahydrofolate cyclohydrolase: Ppha_1205.
3. 5,10-Methenyltetrahydrofolate <=> 10-Formyltetrahydrofolate. 5,10-Methenyltetrahydrofolate + H2O <=> 10-Formyltetrahydrofolate + H+ (R01655, EC 3.5.4.9). Catalysed by methylenetetrahydrofolate dehydrogenase (NADP+) / methenyltetrahydrofolate cyclohydrolase: Ppha_1205.
4. 10-Formyltetrahydrofolate <=> Tetrahydrofolate. Reaction R00943. No gene is listed for this step.

Further reactions
* 5-Methyltetrahydrofolate <=> Tetrahydrofolate. 5-Methyltetrahydrofolate + L-Homocysteine <=> Tetrahydrofolate + L-Methionine (R00946, EC 2.1.1.13). Catalysed by 5-methyltetrahydrofolate--homocysteine methyltransferase: Ppha_2463.
* Tetrahydrofolate <=> 5,10-Methylenetetrahydrofolate. [Protein]-S8-aminomethyldihydrolipoyllysine + Tetrahydrofolate <=> Dihydrolipoylprotein + 5,10-Methylenetetrahydrofolate + Ammonia (R04125, EC 2.1.2.10). Catalysed by glycine cleavage system T protein (aminomethyltransferase): Ppha_2360.
* 5,10-Methylenetetrahydrofolate <=> Tetrahydrofolate. 5,10-Methylenetetrahydrofolate + dUMP + NADPH + H+ <=> Tetrahydrofolate + dTMP + NADP+ (R06613, EC 2.1.1.148). Catalysed by thymidylate synthase (FAD): Ppha_2383.
* 5,10-Methylenetetrahydrofolate => 5-Methyltetrahydrofolate. 5-Methyltetrahydrofolate + NAD+ <=> 5,10-Methylenetetrahydrofolate + NADH + H+ (R07168, EC 1.5.1.54). Catalysed by methylenetetrahydrofolate reductase (NADH): Ppha_1647.
* 5,10-Methenyltetrahydrofolate => Folinic acid. Folinic acid <=> 5,10-Methenyltetrahydrofolate + H2O (R02300, EC 2.1.2.10). Catalysed by glycine cleavage system T protein (aminomethyltransferase): Ppha_2360.
* Folinic acid => 5,10-Methenyltetrahydrofolate. ATP + Folinic acid + H+ <=> ADP + Orthophosphate + 5,10-Methenyltetrahydrofolate (R02301, EC 6.3.3.2). Catalysed by 5-formyltetrahydrofolate cyclo-ligase: Ppha_1357.
* 5,10-Methenyltetrahydrofolate => Tetrahydrofolate. 5'-Phosphoribosylglycinamide + 5,10-Methenyltetrahydrofolate + H2O <=> 5'-Phosphoribosyl-N-formylglycinamide + Tetrahydrofolate (R04326, EC 2.1.2.2). Catalysed by phosphoribosylglycinamide formyltransferase 1: Ppha_2279.
* 10-Formyltetrahydrofolate => Tetrahydrofolate. 10-Formyltetrahydrofolate + H2O <=> Formate + Tetrahydrofolate (R00944, EC 3.5.1.10). Catalysed by formyltetrahydrofolate deformylase: Ppha_2199.
* 10-Formyltetrahydrofolate <=> Tetrahydrofolate. 10-Formyltetrahydrofolate + 5'-Phosphoribosylglycinamide <=> Tetrahydrofolate + 5'-Phosphoribosyl-N-formylglycinamide (R04325, EC 2.1.2.2). Catalysed by phosphoribosylglycinamide formyltransferase 1: Ppha_2279.
* 10-Formyltetrahydrofolate <=> Tetrahydrofolate. 10-Formyltetrahydrofolate + 1-(5'-Phosphoribosyl)-5-amino-4-imidazolecarboxamide <=> Tetrahydrofolate + 1-(5'-Phosphoribosyl)-5-formamido-4-imidazolecarboxamide (R04560, EC 2.1.2.3). Catalysed by phosphoribosylaminoimidazolecarboxamide formyltransferase / IMP cyclohydrolase: Ppha_2259.

Other genes on the map
* Ppha_0698: Glycine dehydrogenase (decarboxylating) [K00282; EC 1.4.4.2]
* Ppha_0179: Glycine dehydrogenase (decarboxylating) [K00283; EC 1.4.4.2]
* Ppha_1797: dihydrolipoamide dehydrogenase [K00382; EC 1.8.1.4]
* Ppha_2012: dihydrolipoamide dehydrogenase [K00382; EC 1.8.1.4]
* Ppha_0697: glycine cleavage system H protein [K02437]

This pathway is One carbon pool by folate - Pelodictyon phaeoclathratiforme.
KEGG pathway pph00670
Class: Metabolism > Metabolism of cofactors and vitamins

Modules complete in this genome
* Methionine degradation (M00035)
* Glycine cleavage system (M00621)
